Ribosome 50S subunit in Thalassolituus oleivorans MIL-1

Genome GCF_000355675.1 (Gammaproteobacteria); 33 of 33 orthologous groups present.

- RplA, Ribosomal protein L1 (COG0081): TOL_RS16710 (WP_015488553.1, 231 aa)
- RplB, Ribosomal protein L2 (COG0090): TOL_RS16645 (WP_015488540.1, 275 aa)
- RplC, Ribosomal protein L3 (COG0087): TOL_RS16660 (WP_015488543.1, 210 aa)
- RplD, Ribosomal protein L4 (COG0088): TOL_RS16655 (WP_015488542.1, 200 aa)
- RplE, Ribosomal protein L5 (COG0094): TOL_RS16600 (WP_015488531.1, 179 aa)
- RplF, Ribosomal protein L6P/L9E (COG0097): TOL_RS16585 (WP_015488528.1, 177 aa)
- RplI, Ribosomal protein L9 (COG0359): TOL_RS16140 (WP_015488435.1, 148 aa)
- RplJ, Ribosomal protein L10 (COG0244): TOL_RS16705 (WP_015488552.1, 164 aa)
- RplK, Ribosomal protein L11 (COG0080): TOL_RS16715 (WP_015488554.1, 144 aa)
- RplL, Ribosomal protein L7/L12 (COG0222): TOL_RS16700 (WP_015488551.1, 123 aa)
- RplM, Ribosomal protein L13 (COG0102): TOL_RS01935 (WP_015485582.1, 143 aa)
- RplN, Ribosomal protein L14 (COG0093): TOL_RS16610 (WP_015488533.1, 122 aa)
- RplO, Ribosomal protein L15 (COG0200): TOL_RS16565 (WP_015488524.1, 144 aa)
- RplP, Ribosomal protein L16/L10AE (COG0197): TOL_RS16625 (WP_015488536.1, 137 aa)
- RplQ, Ribosomal protein L17 (COG0203): TOL_RS16535 (WP_015488517.1, 131 aa)
- RplR, Ribosomal protein L18 (COG0256): TOL_RS16580 (WP_015488527.1, 116 aa)
- RplS, Ribosomal protein L19 (COG0335): TOL_RS12670 (WP_015487739.1, 117 aa)
- RplT, Ribosomal protein L20 (COG0292): TOL_RS10545 (WP_015487308.1, 117 aa)
- RplU, Ribosomal protein L21 (COG0261): TOL_RS13920 (WP_015487993.1, 103 aa)
- RplV, Ribosomal protein L22 (COG0091): TOL_RS16635 (WP_015488538.1, 111 aa)
- RplW, Ribosomal protein L23 (COG0089): TOL_RS16650 (WP_015488541.1, 98 aa)
- RplX, Ribosomal protein L24 (COG0198): TOL_RS16605 (WP_015488532.1, 104 aa)
- RplY, Ribosomal protein L25 (general stress protein Ctc) (COG1825): TOL_RS04015 (WP_015486003.1, 209 aa)
- RpmA, Ribosomal protein L27 (COG0211): TOL_RS13915 (WP_015487992.1, 86 aa)
- RpmB, Ribosomal protein L28 (COG0227): TOL_RS01030 (WP_015485402.1, 78 aa)
- RpmC, Ribosomal protein L29 (COG0255): TOL_RS16620 (WP_015488535.1, 63 aa)
- RpmD, Ribosomal protein L30/L7E (COG1841): TOL_RS16570 (WP_015488525.1, 61 aa)
- RpmE, Ribosomal protein L31 (COG0254): TOL_RS15480 (WP_015488313.1, 69 aa)
- RpmF, Ribosomal protein L32 (COG0333): TOL_RS07920 (WP_015486801.1, 61 aa)
- RpmG, Ribosomal protein L33 (COG0267): TOL_RS01035 (WP_015485403.1, 52 aa)
- RpmH, Ribosomal protein L34 (COG0230): TOL_RS18010 (WP_015488814.1, 44 aa)
- RpmI, Ribosomal protein L35 (COG0291): TOL_RS10550 (WP_015487309.1, 64 aa)
- RpmJ, Ribosomal protein L36 (COG0257): TOL_RS18850 (WP_015488522.1, 37 aa)
